Organism: Homo sapiens
Category: Metabolic

Description
non-4-enoylcarnitine is an acylcarnitine. The general role of acylcarnitines is to transport acyl-groups, organic acids and fatty acids, from the cytoplasm into the mitochondria so that they can be broken down to produce energy. As part of this process, non-4-enoic acid is first transported into the cell via the long-chain fatty acid transport protein 1 (FATP1). Once inside the cell it undergoes a reaction to form an acyl-CoA derivative called non-4-enoyl-CoA. This reaction is facilitated by the long-chain fatty-acid CoA ligase 1 protein, which adds a CoA moiety to appropriate acyl groups. Many acyl-CoA groups will then further react with other zwitterionic compounds such as carnitine (to form acylcarnitines) and amino acids (to form acyl amides). The carnitine needed to form acylcarnitines inside the cell is transported into the cell by the organic cation/carnitine transporter 2. In forming an acylcarnitine derivative, non-4-enoyl-CoA reacts with L-carnitine to form non-4-enoylcarnitine. This reaction is catalyzed by carnitine O-palmitoyltransferase. This enzyme resides in the mitochondrial outer membrane. While this reaction takes place, the non-4-enoylcarnitine is moved into the mitochondrial intermembrane space. Following the reaction, the newly synthesized acylcarnitine is transported into the mitochondrial matrix by a mitochondrial carnitine/acylcarnitine carrier protein found in the mitochondrial inner membrane. Once in the matrix, non-4-enoylcarnitine can react with the carnitine O-palmitoyltransferase 2 enzyme found in the mitochondrial inner membrane to once again form non-4-enoyl-CoA and L-carnitine. non-4-enoyl-CoA then enters into the mitochondrial beta-oxidation pathway to form aceytl-CoA. Acetyl-CoA can go on to enter the TCA cycle, or it can react with L-carnitine to form L-acetylcarnitine in a reaction catalyzed by Carnitine O-acetyltransferase. This reaction can occur in both directions, and L-acetylcarnitine and CoA can react to form acetyl-CoA and L-carnitine in certain circumstances. Finally, acetyl-CoA in the cytosol can be catalyzed by acetyl-CoA carboxylase 1 to form malonyl-CoA, which inhibits the action of carnitine O-palmitoyltransferase 1, thereby preventing non-4-enoylcarnitine from forming and thereby preventing it from being transported into the mitochondria.

Reactions among these elements
1. Malonyl-CoA => Acetyl-CoA + Carbon dioxide; catalyst: Malonyl-CoA decarboxylase, mitochondrial (MLYCD)
2. Acetyl-CoA + L-Carnitine <=> L-Acetylcarnitine + Coenzyme A; catalyst: Carnitine O-acetyltransferase (CRAT)
3. L-Acetylcarnitine + L-Carnitine => Acetyl-CoA + Coenzyme A; catalyst: Carnitine O-acetyltransferase (CRAT)
4. Acetyl-CoA => Malonyl-CoA; catalyst: Acetyl-CoA carboxylase 1 (ACACA)

Proteins
Carnitine O-palmitoyltransferase 1, liver isoform (CPT1A, P50416); Long-chain fatty acid transport protein 1 (SLC27A1, Q6PCB7); Mitochondrial carnitine/acylcarnitine carrier protein (SLC25A20, O43772); Long-chain-fatty-acid--CoA ligase 1 (ACSL1, P33121); Acetyl-CoA carboxylase 1 (ACACA, Q13085); Malonyl-CoA decarboxylase, mitochondrial (MLYCD, O95822); Carnitine O-palmitoyltransferase 2, mitochondrial (CPT2, P23786); Carnitine O-acetyltransferase (CRAT, P43155); Transporter

Genes in the diagram
SLC22A5

Compounds and other labels in the diagram
Acetyl-CoA; Adenosine monophosphate; Adenosine triphosphate; Biotin; Carbon dioxide; Coenzyme A; Fatty Acids; L-Acetylcarnitine; L-Carnitine; Magnesium; Malonyl-CoA; Manganese; Pyrophosphate

References
PMID 1607358, PMID 8584017, PMID 14702039, PMID 12189492, PMID 7892212

Pathway: Acylcarnitine non-4-enoylcarnitine (SMP0123415, PW124871)